A KEGG organism pathway
Organism: Desulfocurvibacter africanus subsp. africanus (Prokaryotes > Bacteria > Thermodesulfobacteriota > Desulfocurvibacter)
Derived from the reference map by orthology, which does not show that the pathway is active here.
Only part of this genome's gene assignments is listed here.

Reactions
  2,4-Diamino-6-nitrotoluene <=> 2,4-Diamino-6-hydroxylaminotoluene (R08034, EC 1.12.99.6). Catalysed by anaerobic carbon-monoxide dehydrogenase iron sulfur subunit: Desaf_3077; hydrogenase small subunit: Desaf_3131.

Name of this pathway: Nitrotoluene degradation - Desulfocurvibacter africanus subsp. africanus
KEGG pathway daf00633
Class: Metabolism > Xenobiotics biodegradation and metabolism
